(S)-allantoin degradation in Callorhinchus milii

Class: Nitrogen metabolism. Proteins placed by automatic annotation (unreviewed entries).

Sub-pathway: allantoate from (S)-allantoin
Step 1 of 1: allantoinase (EC 3.5.2.5). Genes: K4FYD3, K4G5M6, V9KKR8, zgc:103559 (A0A4W3ITW2)
  (S)-allantoin + H2O = allantoate + H(+) [RHEA:17029]
